L-lysine biosynthesis via AAA pathway in Aestuariibaculum sediminum

Class: Amino-acid biosynthesis. Proteins placed by automatic annotation (unreviewed entries).

Sub-pathway: L-lysine from L-alpha-aminoadipate (fungal route)
Step 3 of 3: saccharopine dehydrogenase (NAD(+), L-lysine-forming) (EC 1.5.1.7). Genes: ICJ83_00355 (A0A8J6Q941)
  L-saccharopine + NAD(+) + H2O = L-lysine + 2-oxoglutarate + NADH + H(+) [RHEA:12440]
